Thiamine metabolism - Thiothrix lacustris
KEGG pathway tlc00730
Organism: Thiothrix lacustris (Prokaryotes > Bacteria > other Gammaproteobacteria > Thiothrix)
The steps and any description are KEGG's general ones. This genome's genes are matched to them by orthology.
Class: Metabolism > Metabolism of cofactors and vitamins

[Thiamine biosynthesis, prokaryotes, AIR (+ DXP/glycine) => TMP/TPP (module M00895, partly present)]
1) Sulfur-carrier protein => Adenylyl-[sulfur-carrier protein]. Reaction R07459. No gene is listed for this step.
2) Adenylyl-[sulfur-carrier protein] => Thiocarboxy-[sulfur-carrier protein]. Reaction R07461. No gene is listed for this step.
3) New starting compound: Glycine => Iminoglycine. Glycine + Oxygen <=> Iminoglycine + Hydrogen peroxide (R07463, EC 1.4.3.19). Catalysed by glycine oxidase: thiO (RCF98_08465).
4) 1-Deoxy-D-xylulose 5-phosphate + Iminoglycine + Thiocarboxy-[sulfur-carrier protein] => 2-[(2R,5Z)-2-Carboxy-4-methylthiazol-5(2H)-ylidene]ethyl phosphate. 1-Deoxy-D-xylulose 5-phosphate + Iminoglycine + Thiocarboxy-[sulfur-carrier protein] <=> 2-[(2R,5Z)-2-Carboxy-4-methylthiazol-5(2H)-ylidene]ethyl phosphate + Sulfur-carrier protein + 2 H2O (R10247, EC 2.8.1.10). Catalysed by thiazole synthase: RCF98_07340.
5) 2-[(2R,5Z)-2-Carboxy-4-methylthiazol-5(2H)-ylidene]ethyl phosphate => 2-(2-Carboxy-4-methylthiazol-5-yl)ethyl phosphate. Reaction R09977. No gene is listed for this step.
6) New starting compound: Aminoimidazole ribotide => 4-Amino-2-methyl-5-(phosphooxymethyl)pyrimidine. Aminoimidazole ribotide + S-Adenosyl-L-methionine <=> 4-Amino-2-methyl-5-(phosphooxymethyl)pyrimidine + 5'-Deoxyadenosine + L-Methionine + Formate + CO (R03472, EC 4.1.99.17). Catalysed by phosphomethylpyrimidine synthase: thiC (RCF98_12850).
7) 4-Amino-2-methyl-5-(phosphooxymethyl)pyrimidine => 4-Amino-5-hydroxymethyl-2-methylpyrimidine diphosphate. ATP + 4-Amino-2-methyl-5-(phosphooxymethyl)pyrimidine <=> ADP + 4-Amino-5-hydroxymethyl-2-methylpyrimidine diphosphate (R04509, EC 2.7.4.7). Catalysed by hydroxymethylpyrimidine/phosphomethylpyrimidine kinase: RCF98_07580.
8) 4-Amino-5-hydroxymethyl-2-methylpyrimidine diphosphate + 2-(2-Carboxy-4-methylthiazol-5-yl)ethyl phosphate => Thiamin monophosphate. 4-Amino-5-hydroxymethyl-2-methylpyrimidine diphosphate + 2-(2-Carboxy-4-methylthiazol-5-yl)ethyl phosphate <=> Thiamin monophosphate + Diphosphate + CO2 (R10712, EC 2.5.1.3). Catalysed by thiamine-phosphate pyrophosphorylase: thiE (RCF98_07575).
9) Thiamin monophosphate => Thiamin diphosphate. ATP + Thiamin monophosphate <=> ADP + Thiamin diphosphate (R00617, EC 2.7.4.16). Catalysed by thiamine-monophosphate kinase: thiL (RCF98_01165).

[Thiamine salvage pathway, HMP/HET => TMP (module M00899, partly present)]
1) 5-(2-Hydroxyethyl)-4-methylthiazole => 4-Methyl-5-(2-phosphooxyethyl)thiazole. Reaction R04448. No gene is listed for this step.
2) New starting compound: 4-Amino-5-hydroxymethyl-2-methylpyrimidine => 4-Amino-2-methyl-5-(phosphooxymethyl)pyrimidine. ATP + 4-Amino-5-hydroxymethyl-2-methylpyrimidine <=> ADP + 4-Amino-2-methyl-5-(phosphooxymethyl)pyrimidine (R03471, EC 2.7.1.49). Catalysed by hydroxymethylpyrimidine/phosphomethylpyrimidine kinase: RCF98_07580.
3) 4-Amino-2-methyl-5-(phosphooxymethyl)pyrimidine => 4-Amino-5-hydroxymethyl-2-methylpyrimidine diphosphate. Reaction R04509 (RCF98_07580), as in step 7 of module M00895.
4) 4-Amino-5-hydroxymethyl-2-methylpyrimidine diphosphate + 4-Methyl-5-(2-phosphooxyethyl)thiazole => Thiamin monophosphate. 4-Amino-5-hydroxymethyl-2-methylpyrimidine diphosphate + 4-Methyl-5-(2-phosphooxyethyl)thiazole <=> Diphosphate + Thiamin monophosphate (R03223, EC 2.5.1.3). Catalysed by thiamine-phosphate pyrophosphorylase: thiE.

[Further reactions]
Thiamin monophosphate => Thiamine. Thiamin monophosphate + H2O <=> Thiamine + Orthophosphate (R02135, EC 3.1.3.100). Catalysed by ribosome biogenesis GTPase / thiamine phosphate phosphatase: rsgA (RCF98_11560).
Thiamin diphosphate => Thiamin monophosphate. Thiamin diphosphate + H2O <=> Thiamin monophosphate + Orthophosphate (R00615, EC 3.6.1.-). Catalysed by ribosome biogenesis GTPase / thiamine phosphate phosphatase: rsgA.
Thiamin diphosphate => Thiamin triphosphate. Thiamin diphosphate + ADP <=> Thiamin triphosphate + AMP (R11319, EC 2.7.4.3). Catalysed by adenylate kinase: adk (RCF98_10695).
D-Glyceraldehyde 3-phosphate + Pyruvate => 1-Deoxy-D-xylulose 5-phosphate. Pyruvate + D-Glyceraldehyde 3-phosphate <=> 1-Deoxy-D-xylulose 5-phosphate + CO2 (R05636, EC 2.2.1.7). Catalysed by 1-deoxy-D-xylulose-5-phosphate synthase: dxs (RCF98_12520).
[Enzyme]-cysteine + L-Cysteine => [Enzyme]-S-sulfanylcysteine. [Enzyme]-cysteine + L-Cysteine <=> [Enzyme]-S-sulfanylcysteine + L-Alanine (R07460, EC 2.8.1.7). Catalysed by cysteine desulfurase: RCF98_04205.
